# Protein homeostasis > ubiquitin-proteasome system > ubiquitin-fold protein conjugation > ubiquitin conjugation (ubiquitylation) > ubiquitin-ligase E3 activities > RING-domain E3 ligase activities > RING-H2-class ligase activities > ubiquitin protein ligase (BRH)

Organism: Setaria viridis
Source: MapMan bin assignment (PLAZA 5.0)

Genes assigned to this bin (2):
- LOC117862653 (brassinosteroid-responsive RING protein 1)
- LOC117843460 (brassinosteroid-responsive RING protein 1)

Identifier: 19.2.2.1.4.3.3.8
Parent bin: Protein homeostasis > ubiquitin-proteasome system > ubiquitin-fold protein conjugation > ubiquitin conjugation (ubiquitylation) > ubiquitin-ligase E3 activities > RING-domain E3 ligase activities > RING-H2-class ligase activities
